D-Glutamine and D-glutamate metabolism in Aliivibrio sp.
Subsystem of Aliivibrio_sp__A10_bc56__testmultiplegenomes_RAST_fbamodel_SEED_model (TheMEMOLab/SalmonMicrobialGenomeAtlas_SMGA), a genome-scale metabolic model of Aliivibrio sp.. It holds 3 reactions and 3 genes.
The model file names no subsystems; reactions are grouped by the subsystem or pathway that their identifiers have in BiGG, VMH, KEGG or MetaCyc, so a group may be only a fragment of its pathway.

1. UDP-N-acetylmuramate:L-alanine ligase (ADP-forming), EC 6.3.2.8
   ATP + L-Alanine + UDP-MurNAc => ADP + Phosphate + H+ + UDP-N-acetylmuramoyl-L-alanine  (cytosol_0)
   Genes: Aliivibrio_sp._A10_bc56__testmultiplegenomes.RAST.CDS.1450

2. UDP-N-acetylmuramoyl-L-alanine:D-glutamate ligase(ADP-forming), EC 6.3.2.9
   ATP + D-Glutamate + UDP-N-acetylmuramoyl-L-alanine => ADP + Phosphate + H+ + UDP-N-acetylmuramoyl-L-alanyl-D-glutamate  (cytosol_0)
   Genes: Aliivibrio_sp._A10_bc56__testmultiplegenomes.RAST.CDS.1447

3. glutamate racemase, EC 5.1.1.3
   L-Glutamate <=> D-Glutamate  (cytosol_0)
   Genes: Aliivibrio_sp._A10_bc56__testmultiplegenomes.RAST.CDS.930